# Lysosome - Natronosporangium hydrolyticum
KEGG pathway nhy04142
Organism: Natronosporangium hydrolyticum (Prokaryotes > Bacteria > Actinomycetota > Natronosporangium)
Projected from a reference pathway through KEGG orthologs, so not all of it need apply to this organism.
Only part of this genome's gene assignments is listed here.
Class: Cellular Processes > Transport and catabolism

Genes:
- JQS43_18820: glycoside hydrolase family 2 protein [K01192; EC 3.2.1.25]
- JQS43_10350: alpha-L-fucosidase [K01206; EC 3.2.1.51]
